IMP biosynthesis via de novo pathway in Oryza punctata

Class: Purine metabolism. Proteins placed by automatic annotation (unreviewed entries).

Sub-pathway: IMP from 5-formamido-1-(5-phospho-D-ribosyl)imidazole-4-carboxamide
Step 1 of 1: IMP cyclohydrolase (EC 3.5.4.10); phosphoribosylaminoimidazolecarboxamide formyltransferase (EC 2.1.2.3). Genes: OPUNC08G05820 (A0A0E0LSC1)
  IMP + H2O = 5-formamido-1-(5-phospho-D-ribosyl)imidazole-4-carboxamide [RHEA:18445]
  (6R)-10-formyltetrahydrofolate + 5-amino-1-(5-phospho-beta-D-ribosyl)imidazole-4-carboxamide = 5-formamido-1-(5-phospho-D-ribosyl)imidazole-4-carboxamide + (6S)-5,6,7,8-tetrahydrofolate [RHEA:22192]

Sub-pathway: N(1)-(5-phospho-D-ribosyl)glycinamide from 5-phospho-alpha-D-ribose 1-diphosphate
Step 1 of 2: amidophosphoribosyltransferase (EC 2.4.2.14). Genes: OPUNC01G37650 (A0A0E0JRN3), OPUNC05G15500 (A0A0E0L2W9)
  5-phospho-beta-D-ribosylamine + L-glutamate + diphosphate = 5-phospho-alpha-D-ribose 1-diphosphate + L-glutamine + H2O [RHEA:14905]
Step 2 of 2: phosphoribosylamine--glycine ligase (EC 6.3.4.13). Genes: OPUNC08G05160 (A0A0E0LS33), OPUNC12G05330 (A0A0E0MKJ3)
  5-phospho-beta-D-ribosylamine + glycine + ATP = N(1)-(5-phospho-beta-D-ribosyl)glycinamide + ADP + phosphate + H(+) [RHEA:17453]

Sub-pathway: N(2)-formyl-N(1)-(5-phospho-D-ribosyl)glycinamide from N(1)-(5-phospho-D-ribosyl)glycinamide (10-formyl THF route)
Step 1 of 1: phosphoribosylglycinamide formyltransferase 1 (EC 2.1.2.2). Genes: OPUNC06G14700 (A0A0E0LBZ3), OPUNC08G17550 (A0A0E0LWI8)
  N(1)-(5-phospho-beta-D-ribosyl)glycinamide + (6R)-10-formyltetrahydrofolate = N(2)-formyl-N(1)-(5-phospho-beta-D-ribosyl)glycinamide + (6S)-5,6,7,8-tetrahydrofolate + H(+) [RHEA:15053]

Sub-pathway: 5-amino-1-(5-phospho-D-ribosyl)imidazole from N(2)-formyl-N(1)-(5-phospho-D-ribosyl)glycinamide
Step 1 of 2: phosphoribosylformylglycinamidine synthase (EC 6.3.5.3). Genes: OPUNC01G38600 (A0A0E0JRZ9), OPUNC05G00250 (A0A0E0KXH2)
  N(2)-formyl-N(1)-(5-phospho-beta-D-ribosyl)glycinamide + L-glutamine + ATP + H2O = 2-formamido-N(1)-(5-O-phospho-beta-D-ribosyl)acetamidine + L-glutamate + ADP + phosphate + H(+) [RHEA:17129]
Step 2 of 2: phosphoribosylformylglycinamidine cyclo-ligase (EC 6.3.3.1). Genes: OPUNC03G36930 (A0A0E0KL27)
  2-formamido-N(1)-(5-O-phospho-beta-D-ribosyl)acetamidine + ATP = 5-amino-1-(5-phospho-beta-D-ribosyl)imidazole + ADP + phosphate + H(+) [RHEA:23032]

Sub-pathway: 5-amino-1-(5-phospho-D-ribosyl)imidazole-4-carboxylate from 5-amino-1-(5-phospho-D-ribosyl)imidazole (carboxylase route)
Step 1 of 1: phosphoribosylaminoimidazole carboxylase (EC 4.1.1.21). Genes: OPUNC01G06160 (A0A0E0JF92)
  5-amino-1-(5-phospho-D-ribosyl)imidazole-4-carboxylate + H(+) = 5-amino-1-(5-phospho-beta-D-ribosyl)imidazole + CO2 [RHEA:10792]

Sub-pathway: 5-amino-1-(5-phospho-D-ribosyl)imidazole-4-carboxamide from 5-amino-1-(5-phospho-D-ribosyl)imidazole-4-carboxylate
Step 1 of 2: phosphoribosylaminoimidazolesuccinocarboxamide synthase (EC 6.3.2.6). Genes: OPUNC09G11680 (A0A0E0M274)
  5-amino-1-(5-phospho-D-ribosyl)imidazole-4-carboxylate + L-aspartate + ATP = (2S)-2-[5-amino-1-(5-phospho-beta-D-ribosyl)imidazole-4-carboxamido]succinate + ADP + phosphate + 2 H(+) [RHEA:22628]
Step 2 of 2: adenylosuccinate lyase (EC 4.3.2.2). Genes: OPUNC03G14540 (A0A0E0KCX3)
  N(6)-(1,2-dicarboxyethyl)-AMP = fumarate + AMP [RHEA:16853]
  (2S)-2-[5-amino-1-(5-phospho-beta-D-ribosyl)imidazole-4-carboxamido]succinate = 5-amino-1-(5-phospho-beta-D-ribosyl)imidazole-4-carboxamide + fumarate [RHEA:23920]
Step 2 of 2: adenylosuccinate lyase (EC 4.3.2.2). Genes: OPUNC03G14540 (A0A0E0KCX2)
  (2S)-2-[5-amino-1-(5-phospho-beta-D-ribosyl)imidazole-4-carboxamido]succinate = 5-amino-1-(5-phospho-beta-D-ribosyl)imidazole-4-carboxamide + fumarate [RHEA:23920]
  N(6)-(1,2-dicarboxyethyl)-AMP = fumarate + AMP [RHEA:16853]
